Pentose phosphate pathway in alpha proteobacterium HIMB5

Genome GCA_000299095.1 (Alphaproteobacteria); 4 of 8 orthologous groups present.

- Rpe, Ribulose-5-phosphate 3-epimerase (COG0036; EC 5.1.3.1): HIMB5_00013990 (AFS48136.1, 219 aa)
- RpiB, Ribose 5-phosphate isomerase B (COG0698; EC 5.3.1.6): HIMB5_00007070 (AFS47465.1, 150 aa)
- TktA, Transketolase (COG0021; EC 2.2.1.1): HIMB5_00010710 (AFS47821.1, 652 aa)
- TalB, Transaldolase (COG0176; EC 2.2.1.2): HIMB5_00010810 (AFS47830.1, 231 aa)
Not found in this genome: Zwf (COG0364), Pgl (COG0363), Gnd (COG0362), RpiA (COG0120)
